LPS core biosynthesis in Thermoflexibacter ruber

Class: Bacterial outer membrane biogenesis. Proteins placed by automatic annotation (unreviewed entries).

Member: lipid IVA 3-deoxy-D-manno-octulosonic acid transferase (EC 2.4.99.12). Genes: SAMN04488541_1007106 (A0A1I2DP28)
  lipid IVA (E. coli) + CMP-3-deoxy-beta-D-manno-octulosonate = alpha-Kdo-(2->6)-lipid IVA (E. coli) + CMP + H(+) [RHEA:28066]
